Acetoin degradation in Streptomyces kanasensis

Class: Ketone degradation. Proteins placed by automatic annotation (unreviewed entries).

Other members. Genes: ATE80_23600 (A0A117IVB5)
